NAD biosynthesis in Pelagerythrobacter marensis KCTC 22370

Genome GCF_001028625.1 (Alphaproteobacteria); 6 of 9 orthologous groups present.

- NadB, Aspartate oxidase (COG0029; EC 1.4.3.16): AM2010_RS12655 (WP_047807974.1, 526 aa)
- NadA, Quinolinate synthase (COG0379; EC 2.5.1.72): AM2010_RS01205 (WP_047805526.1, 328 aa)
- NadC, Nicotinate-nucleotide pyrophosphorylase (COG0157; EC 2.4.2.19): AM2010_RS11515 (WP_047807186.1, 287 aa)
- NadD, Nicotinate mononucleotide adenylyltransferase (COG1057; EC 2.7.7.18): AM2010_RS11100 (WP_047807930.1, 223 aa)
- NadE, NAD+ synthase (COG0171; EC 6.3.1.5): AM2010_RS02390 (WP_047805713.1, 689 aa)
- PncC, Nicotinamide mononucleotide deamidase (COG1546; EC 3.5.1.42): AM2010_RS02385 (WP_047805712.1, 171 aa), AM2010_RS04880 (WP_047806121.1, 166 aa)
Not found in this genome: PncB (COG1488), NadR (COG1056), NadR3 (COG3172)
